Clusters of the STRING functional association network
Organism: Roseomonas rosea
Each line gives the genes, then the name.

SHI91974.1 (protein-L-isoaspartate(D-aspartate) O-methyltransferase); SHI92044.1 (Hypothetical protein); SHI92111.1 (Hypothetical protein); SHI92144.1 (MFS transporter, MHS family, alpha-ketoglutarate permease); SHI92179.1 (Hypothetical protein); pdxA (4-hydroxythreonine-4-phosphate dehydrogenase); pdxJ (Pyridoxine 5-phosphate synthase); SHI92349.1 (Hypothetical protein); SHJ09327.1 (Protein of unknown function); SHJ09361.1 (Carboxymethylenebutenolidase); SHJ09395.1 (Hypothetical protein); SHJ13405.1 (Putative phosphoribosyl transferase); SHJ34716.1 (Dienelactone hydrolase); SHJ36924.1 (Pyridoxine kinase); SHK04191.1 (Hypothetical protein); SHK04226.1 (Erythromycin esterase homolog); SHK20425.1 (Hypothetical protein); pdxH (Pyridoxamine 5'-phosphate oxidase); SHK20555.1 (Hypothetical protein); SHK20581.1 (Hypothetical protein) -> Mixed, incl. Vitamin B6 biosynthetic process, and Dienelactone hydrolase
pdxA (4-hydroxythreonine-4-phosphate dehydrogenase); pdxJ (Pyridoxine 5-phosphate synthase); SHI92349.1 (Hypothetical protein); SHJ09327.1 (Protein of unknown function); SHJ09361.1 (Carboxymethylenebutenolidase); SHJ09395.1 (Hypothetical protein); SHJ34716.1 (Dienelactone hydrolase); SHJ36924.1 (Pyridoxine kinase); SHK20425.1 (Hypothetical protein); pdxH (Pyridoxamine 5'-phosphate oxidase); SHK20555.1 (Hypothetical protein); SHK20581.1 (Hypothetical protein) -> Mixed, incl. Vitamin B6 biosynthetic process, and Dienelactone hydrolase
pdxA (4-hydroxythreonine-4-phosphate dehydrogenase); pdxJ (Pyridoxine 5-phosphate synthase); SHI92349.1 (Hypothetical protein); SHJ36924.1 (Pyridoxine kinase); pdxH (Pyridoxamine 5'-phosphate oxidase) -> Vitamin B6 biosynthetic process
SHI91974.1 (protein-L-isoaspartate(D-aspartate) O-methyltransferase); SHI92044.1 (Hypothetical protein); SHI92111.1 (Hypothetical protein); SHI92144.1 (MFS transporter, MHS family, alpha-ketoglutarate permease); SHI92179.1 (Hypothetical protein); SHJ13405.1 (Putative phosphoribosyl transferase); SHK04191.1 (Hypothetical protein); SHK04226.1 (Erythromycin esterase homolog) -> Mixed, incl. protein-L-isoaspartate (D-aspartate) O-methyltransferase activity, and Sugar transporter, conserved site
SHI96567.1 (Chromate transporter); SHI96602.1 (Invasion protein IalB, involved in pathogenesis); rlmN (23S rRNA (adenine2503-C2)-methyltransferase); SHI96662.1 (Sodium/proton antiporter, CPA1 family); SHI96830.1 (Hypothetical protein); SHI96936.1 (O-acetylserine/cysteine efflux transporter); SHJ83551.1 (Usg protein (tryptophan operon, function unknown)); SHJ96535.1 (Acetylglutamate kinase); SHJ96580.1 (Tripartite-type tricarboxylate transporter, receptor component TctC); SHJ96608.1 (Amino acid ABC transporter substrate-binding protein, PAAT family (TC ); SHJ96632.1 (Trans-2,3-dihydro-3-hydroxyanthranilate isomerase) -> Mostly uncharacterized, incl. Phenazine biosynthesis PhzF protein, and Cation/H+ exchanger
SHI96567.1 (Chromate transporter); SHI96602.1 (Invasion protein IalB, involved in pathogenesis); rlmN (23S rRNA (adenine2503-C2)-methyltransferase); SHI96662.1 (Sodium/proton antiporter, CPA1 family); SHI96830.1 (Hypothetical protein); SHI96936.1 (O-acetylserine/cysteine efflux transporter) -> Mixed, incl. Cation/H+ exchanger, and tRNA methyltransferase activity
SHJ83551.1 (Usg protein (tryptophan operon, function unknown)); SHJ96535.1 (Acetylglutamate kinase); SHJ96580.1 (Tripartite-type tricarboxylate transporter, receptor component TctC); SHJ96608.1 (Amino acid ABC transporter substrate-binding protein, PAAT family (TC ); SHJ96632.1 (Trans-2,3-dihydro-3-hydroxyanthranilate isomerase) -> Mixed, incl. Phenazine biosynthesis PhzF protein, and Tryptophan biosynthetic process
SHI38372.1 (Hypothetical protein); SHI80468.1 (Hypothetical protein); SHI83024.1 (3-oxosteroid 1-dehydrogenase); SHI83058.1 (Hypothetical protein); SHI83094.1 (Tripartite-type tricarboxylate transporter, receptor component TctC); SHI83131.1 (Acetolactate synthase-1/2/3 large subunit); SHI96530.1 (Hint domain-containing protein); SHJ00815.1 (Hypothetical protein); SHJ08079.1 (Hypothetical protein); SHJ22512.1 (Tripartite-type tricarboxylate transporter, receptor component TctC); SHJ35264.1 (Hypothetical protein); SHJ68737.1 (Hypothetical protein); SHJ68764.1 (Hypothetical protein); SHJ68791.1 (Hypothetical protein); SHJ68827.1 (Phage terminase large subunit (GpA)); SHJ68851.1 (gpW protein); SHJ68879.1 (Phage portal protein, lambda family); SHJ68916.1 (Signal peptide peptidase SppA); SHJ68942.1 (Hypothetical protein); SHJ68968.1 (Bacteriophage lambda head decoration protein D); SHJ68994.1 (Phage major capsid protein E); SHJ69018.1 (Hypothetical protein); SHJ69048.1 (Hypothetical protein); SHJ69075.1 (Protein of unknown function); SHJ69120.1 (Mu-like prophage tail sheath protein gpL); SHJ69147.1 (Phage tail tube protein); SHJ69175.1 (Phage tail assembly chaperone protein, E, or 41 or 14); SHJ69209.1 (Hypothetical protein); SHJ69238.1 (DNA circularisation protein N-terminus); SHJ69265.1 (Hypothetical protein); SHJ69303.1 (Mu-like prophage tail protein gpP); SHJ69331.1 (Bacteriophage Mu Gp45 protein); SHJ69368.1 (Mu-like prophage protein gp46); SHJ69404.1 (Uncharacterized phage protein gp47/JayE); SHJ69438.1 (Uncharacterized protein YmfQ in lambdoid prophage, DUF2313 family); SHJ69474.1 (Hypothetical protein); SHJ69510.1 (Hypothetical protein); SHJ69549.1 (Protein of unknown function); SHJ69581.1 (Hypothetical protein); SHJ69636.1 (Hypothetical protein); SHJ69670.1 (Hypothetical protein); SHJ69705.1 (Hypothetical protein); SHJ69745.1 (Hypothetical protein); SHJ69783.1 (Hypothetical protein); SHJ69817.1 (Putative peptidoglycan binding domain-containing protein); SHJ70843.1 (Hypothetical protein); SHJ92584.1 (Ca2+-binding protein, RTX toxin-related); SHK24631.1 (LysM domain-containing protein); SHK34656.1 (Capsule polysaccharide biosynthesis protein); SHK39300.1 (Concanavalin A-like lectin/glucanases superfamily protein); SHK42730.1 (Uncharacterized conserved protein YegP, UPF0339 family) -> Mostly uncharacterized, incl. Viral process, and Protein of unknown function DUF2635
SHI38372.1 (Hypothetical protein); SHI80468.1 (Hypothetical protein); SHI96530.1 (Hint domain-containing protein); SHJ00815.1 (Hypothetical protein); SHJ08079.1 (Hypothetical protein); SHJ22512.1 (Tripartite-type tricarboxylate transporter, receptor component TctC); SHJ35264.1 (Hypothetical protein); SHJ68737.1 (Hypothetical protein); SHJ68791.1 (Hypothetical protein); SHJ68827.1 (Phage terminase large subunit (GpA)); SHJ68879.1 (Phage portal protein, lambda family); SHJ68916.1 (Signal peptide peptidase SppA); SHJ68942.1 (Hypothetical protein); SHJ68968.1 (Bacteriophage lambda head decoration protein D); SHJ68994.1 (Phage major capsid protein E); SHJ69018.1 (Hypothetical protein); SHJ69048.1 (Hypothetical protein); SHJ69075.1 (Protein of unknown function); SHJ69120.1 (Mu-like prophage tail sheath protein gpL); SHJ69147.1 (Phage tail tube protein); SHJ69175.1 (Phage tail assembly chaperone protein, E, or 41 or 14); SHJ69209.1 (Hypothetical protein); SHJ69238.1 (DNA circularisation protein N-terminus); SHJ69265.1 (Hypothetical protein); SHJ69303.1 (Mu-like prophage tail protein gpP); SHJ69331.1 (Bacteriophage Mu Gp45 protein); SHJ69368.1 (Mu-like prophage protein gp46); SHJ69404.1 (Uncharacterized phage protein gp47/JayE); SHJ69438.1 (Uncharacterized protein YmfQ in lambdoid prophage, DUF2313 family); SHJ69474.1 (Hypothetical protein); SHJ69510.1 (Hypothetical protein); SHJ69549.1 (Protein of unknown function); SHJ69581.1 (Hypothetical protein); SHJ69636.1 (Hypothetical protein); SHJ69670.1 (Hypothetical protein); SHJ69705.1 (Hypothetical protein); SHJ69745.1 (Hypothetical protein); SHJ69783.1 (Hypothetical protein); SHJ69817.1 (Putative peptidoglycan binding domain-containing protein); SHJ70843.1 (Hypothetical protein); SHJ92584.1 (Ca2+-binding protein, RTX toxin-related); SHK24631.1 (LysM domain-containing protein); SHK34656.1 (Capsule polysaccharide biosynthesis protein); SHK39300.1 (Concanavalin A-like lectin/glucanases superfamily protein); SHK42730.1 (Uncharacterized conserved protein YegP, UPF0339 family) -> Mostly uncharacterized, incl. Viral process, and Protein of unknown function DUF2635
SHI38372.1 (Hypothetical protein); SHI80468.1 (Hypothetical protein); SHI96530.1 (Hint domain-containing protein); SHJ00815.1 (Hypothetical protein); SHJ08079.1 (Hypothetical protein); SHJ22512.1 (Tripartite-type tricarboxylate transporter, receptor component TctC); SHJ35264.1 (Hypothetical protein); SHJ68737.1 (Hypothetical protein); SHJ68791.1 (Hypothetical protein); SHJ68827.1 (Phage terminase large subunit (GpA)); SHJ68879.1 (Phage portal protein, lambda family); SHJ68916.1 (Signal peptide peptidase SppA); SHJ68942.1 (Hypothetical protein); SHJ68968.1 (Bacteriophage lambda head decoration protein D); SHJ68994.1 (Phage major capsid protein E); SHJ69018.1 (Hypothetical protein); SHJ69048.1 (Hypothetical protein); SHJ69075.1 (Protein of unknown function); SHJ69120.1 (Mu-like prophage tail sheath protein gpL); SHJ69147.1 (Phage tail tube protein); SHJ69175.1 (Phage tail assembly chaperone protein, E, or 41 or 14); SHJ69209.1 (Hypothetical protein); SHJ69238.1 (DNA circularisation protein N-terminus); SHJ69265.1 (Hypothetical protein); SHJ69303.1 (Mu-like prophage tail protein gpP); SHJ69331.1 (Bacteriophage Mu Gp45 protein); SHJ69368.1 (Mu-like prophage protein gp46); SHJ69404.1 (Uncharacterized phage protein gp47/JayE); SHJ69438.1 (Uncharacterized protein YmfQ in lambdoid prophage, DUF2313 family); SHJ69474.1 (Hypothetical protein); SHJ69510.1 (Hypothetical protein); SHJ70843.1 (Hypothetical protein); SHJ92584.1 (Ca2+-binding protein, RTX toxin-related); SHK24631.1 (LysM domain-containing protein); SHK34656.1 (Capsule polysaccharide biosynthesis protein); SHK39300.1 (Concanavalin A-like lectin/glucanases superfamily protein); SHK42730.1 (Uncharacterized conserved protein YegP, UPF0339 family) -> Mostly uncharacterized, incl. Viral process, and Immunoglobulin-like fold
SHJ68737.1 (Hypothetical protein); SHJ68791.1 (Hypothetical protein); SHJ68827.1 (Phage terminase large subunit (GpA)); SHJ68879.1 (Phage portal protein, lambda family); SHJ68916.1 (Signal peptide peptidase SppA); SHJ68942.1 (Hypothetical protein); SHJ68994.1 (Phage major capsid protein E); SHJ69018.1 (Hypothetical protein); SHJ69048.1 (Hypothetical protein); SHJ69075.1 (Protein of unknown function); SHJ69120.1 (Mu-like prophage tail sheath protein gpL); SHJ69147.1 (Phage tail tube protein); SHJ69175.1 (Phage tail assembly chaperone protein, E, or 41 or 14); SHJ69209.1 (Hypothetical protein); SHJ69238.1 (DNA circularisation protein N-terminus); SHJ69265.1 (Hypothetical protein); SHJ69303.1 (Mu-like prophage tail protein gpP); SHJ69331.1 (Bacteriophage Mu Gp45 protein); SHJ69368.1 (Mu-like prophage protein gp46); SHJ69438.1 (Uncharacterized protein YmfQ in lambdoid prophage, DUF2313 family); SHJ69474.1 (Hypothetical protein); SHJ69510.1 (Hypothetical protein) -> Mostly uncharacterized, incl. Viral process, and Protein of unknown function DUF2635
SHJ68737.1 (Hypothetical protein); SHJ68791.1 (Hypothetical protein); SHJ68827.1 (Phage terminase large subunit (GpA)); SHJ68879.1 (Phage portal protein, lambda family); SHJ68916.1 (Signal peptide peptidase SppA); SHJ68994.1 (Phage major capsid protein E); SHJ69120.1 (Mu-like prophage tail sheath protein gpL); SHJ69209.1 (Hypothetical protein); SHJ69238.1 (DNA circularisation protein N-terminus); SHJ69265.1 (Hypothetical protein); SHJ69303.1 (Mu-like prophage tail protein gpP); SHJ69331.1 (Bacteriophage Mu Gp45 protein); SHJ69368.1 (Mu-like prophage protein gp46); SHJ69438.1 (Uncharacterized protein YmfQ in lambdoid prophage, DUF2313 family); SHJ69474.1 (Hypothetical protein); SHJ69510.1 (Hypothetical protein) -> Mixed, incl. Viral process, and Phage terminase large subunit GpA, ATPase domain
SHJ69120.1 (Mu-like prophage tail sheath protein gpL); SHJ69209.1 (Hypothetical protein); SHJ69238.1 (DNA circularisation protein N-terminus); SHJ69265.1 (Hypothetical protein); SHJ69303.1 (Mu-like prophage tail protein gpP); SHJ69331.1 (Bacteriophage Mu Gp45 protein); SHJ69368.1 (Mu-like prophage protein gp46); SHJ69438.1 (Uncharacterized protein YmfQ in lambdoid prophage, DUF2313 family); SHJ69474.1 (Hypothetical protein); SHJ69510.1 (Hypothetical protein) -> Mixed, incl. Entry into host, and Lytic transglycosylase activity
SHJ69209.1 (Hypothetical protein); SHJ69238.1 (DNA circularisation protein N-terminus); SHJ69265.1 (Hypothetical protein); SHJ69303.1 (Mu-like prophage tail protein gpP); SHJ69331.1 (Bacteriophage Mu Gp45 protein) -> Entry into host, and Lytic transglycosylase activity
SHJ68737.1 (Hypothetical protein); SHJ68791.1 (Hypothetical protein); SHJ68827.1 (Phage terminase large subunit (GpA)); SHJ68879.1 (Phage portal protein, lambda family); SHJ68916.1 (Signal peptide peptidase SppA); SHJ68994.1 (Phage major capsid protein E) -> Mixed, incl. Virion assembly, and Phage terminase large subunit GpA, ATPase domain
SHJ69018.1 (Hypothetical protein); SHJ69048.1 (Hypothetical protein); SHJ69075.1 (Protein of unknown function); SHJ69147.1 (Phage tail tube protein); SHJ69175.1 (Phage tail assembly chaperone protein, E, or 41 or 14) -> Mixed, incl. Protein of unknown function DUF2635
SHI38372.1 (Hypothetical protein); SHI80468.1 (Hypothetical protein); SHI96530.1 (Hint domain-containing protein); SHJ00815.1 (Hypothetical protein); SHJ08079.1 (Hypothetical protein); SHJ22512.1 (Tripartite-type tricarboxylate transporter, receptor component TctC); SHJ35264.1 (Hypothetical protein); SHJ70843.1 (Hypothetical protein); SHJ92584.1 (Ca2+-binding protein, RTX toxin-related); SHK34656.1 (Capsule polysaccharide biosynthesis protein); SHK39300.1 (Concanavalin A-like lectin/glucanases superfamily protein) -> Mixed, incl. Hemolysin-type calcium-binding conserved site, and Hint domain
SHJ08079.1 (Hypothetical protein); SHJ35264.1 (Hypothetical protein); SHJ70843.1 (Hypothetical protein); SHJ92584.1 (Ca2+-binding protein, RTX toxin-related); SHK34656.1 (Capsule polysaccharide biosynthesis protein); SHK39300.1 (Concanavalin A-like lectin/glucanases superfamily protein) -> Mixed, incl. Concanavalin A-like lectin/glucanases superfamily, and Capsule polysaccharide biosynthesis
SHJ69549.1 (Protein of unknown function); SHJ69581.1 (Hypothetical protein); SHJ69636.1 (Hypothetical protein); SHJ69670.1 (Hypothetical protein); SHJ69705.1 (Hypothetical protein) -> Mixed, incl. Beta-galactosidase complex, and Pentose and glucuronate interconversions
argJ (Glutamate N-acetyltransferase); SHI39206.1 (Acetylornithine deacetylase); SHI41086.1 (Aspartate-semialdehyde dehydrogenase); argD (acetylornithine/N-succinyldiaminopimelate aminotransferase); SHI44168.1 (Proline iminopeptidase); SHI44437.1 (Putative NADPH-quinone reductase (modulator of drug activity B)); SHI57035.1 (Ornithine cyclodeaminase); proC (Pyrroline-5-carboxylate reductase); SHI69315.1 (L-proline dehydrogenase); speE (Spermidine synthase); speH (S-adenosylmethionine decarboxylase); dapF (Diaminopimelate epimerase); SHI90960.1 (Acetylornithine deacetylase); argG (Argininosuccinate synthase); lysA (Diaminopimelate decarboxylase); SHJ10238.1 (Acetylornithine deacetylase); proB (Glutamate 5-kinase); proA (Glutamate-5-semialdehyde dehydrogenase); SHJ24387.1 (4-hydroxy-tetrahydrodipicolinate synthase); SHJ29340.1 (NADP-dependent aldehyde dehydrogenase); dapA (4-hydroxy-tetrahydrodipicolinate synthase); SHJ57303.1 (Ornithine decarboxylase); SHJ57637.1 (Ribosomal protein S18 acetylase RimI); SHJ57703.1 (Acetyltransferase (GNAT) family protein); argB (N-acetylglutamate kinase); argC (N-acetyl-gamma-glutamyl-phosphate reductase); SHJ67950.1 (Homoserine dehydrogenase); asd (Aspartate-semialdehyde dehydrogenase); SHJ84838.1 (4-hydroxy-tetrahydrodipicolinate synthase); SHJ98368.1 (4-hydroxy-tetrahydrodipicolinate synthase); argH (Argininosuccinate lyase); SHK06254.1 (5-dehydro-4-deoxyglucarate dehydratase); SHK19976.1 (Aspartate kinase); SHK30558.1 (Aspartate/methionine/tyrosine aminotransferase); dapB (Dihydrodipicolinate reductase) -> Glutamine family amino acid biosynthetic process, and Lysine biosynthetic process
argJ (Glutamate N-acetyltransferase); SHI39206.1 (Acetylornithine deacetylase); SHI41086.1 (Aspartate-semialdehyde dehydrogenase); argD (acetylornithine/N-succinyldiaminopimelate aminotransferase); SHI44168.1 (Proline iminopeptidase); SHI57035.1 (Ornithine cyclodeaminase); proC (Pyrroline-5-carboxylate reductase); SHI69315.1 (L-proline dehydrogenase); dapF (Diaminopimelate epimerase); SHI90960.1 (Acetylornithine deacetylase); argG (Argininosuccinate synthase); lysA (Diaminopimelate decarboxylase); SHJ10238.1 (Acetylornithine deacetylase); proB (Glutamate 5-kinase); proA (Glutamate-5-semialdehyde dehydrogenase); SHJ24387.1 (4-hydroxy-tetrahydrodipicolinate synthase); SHJ29340.1 (NADP-dependent aldehyde dehydrogenase); dapA (4-hydroxy-tetrahydrodipicolinate synthase); SHJ57637.1 (Ribosomal protein S18 acetylase RimI); SHJ57703.1 (Acetyltransferase (GNAT) family protein); argB (N-acetylglutamate kinase); argC (N-acetyl-gamma-glutamyl-phosphate reductase); SHJ67950.1 (Homoserine dehydrogenase); asd (Aspartate-semialdehyde dehydrogenase); SHJ84838.1 (4-hydroxy-tetrahydrodipicolinate synthase); SHJ98368.1 (4-hydroxy-tetrahydrodipicolinate synthase); argH (Argininosuccinate lyase); SHK06254.1 (5-dehydro-4-deoxyglucarate dehydratase); SHK19976.1 (Aspartate kinase); dapB (Dihydrodipicolinate reductase) -> Glutamine family amino acid biosynthetic process, and Lysine biosynthetic process
SHI96283.1 (Transcriptional regulator, TetR family); SHJ13222.1 (Phage terminase large subunit (GpA)); SHJ20426.1 (Hypothetical protein); SHJ28120.1 (Recombinase); SHJ30910.1 (DNA adenine methylase); SHJ30932.1 (Hypothetical protein); SHK13535.1 (Phage DNA packaging protein, Nu1 subunit of terminase); SHK13581.1 (Phage terminase, large subunit GpA); SHK13607.1 (Hypothetical protein); SHK13634.1 (Hypothetical protein); SHK13665.1 (Phage portal protein, lambda family); SHK13692.1 (Hypothetical protein); SHK13722.1 (Phage prohead protease, HK97 family); SHK13743.1 (Hypothetical protein); SHK13772.1 (Predicted phage recombinase, RecA/RadA family); SHK13804.1 (Hypothetical protein); SHK13830.1 (Site-specific recombinase XerD) -> Mostly uncharacterized, incl. Terminase large subunit GpA, endonuclease domain, and Recombinase
SHJ13222.1 (Phage terminase large subunit (GpA)); SHK13535.1 (Phage DNA packaging protein, Nu1 subunit of terminase); SHK13581.1 (Phage terminase, large subunit GpA); SHK13607.1 (Hypothetical protein); SHK13634.1 (Hypothetical protein); SHK13665.1 (Phage portal protein, lambda family); SHK13692.1 (Hypothetical protein); SHK13722.1 (Phage prohead protease, HK97 family); SHK13743.1 (Hypothetical protein); SHK13772.1 (Predicted phage recombinase, RecA/RadA family); SHK13804.1 (Hypothetical protein); SHK13830.1 (Site-specific recombinase XerD) -> Mixed, incl. Terminase large subunit GpA, endonuclease domain, and Virion assembly
SHJ13222.1 (Phage terminase large subunit (GpA)); SHK13535.1 (Phage DNA packaging protein, Nu1 subunit of terminase); SHK13581.1 (Phage terminase, large subunit GpA); SHK13665.1 (Phage portal protein, lambda family); SHK13722.1 (Phage prohead protease, HK97 family); SHK13772.1 (Predicted phage recombinase, RecA/RadA family) -> Mixed, incl. Terminase large subunit GpA, endonuclease domain, and Virion assembly
argJ (Glutamate N-acetyltransferase); SHI39206.1 (Acetylornithine deacetylase); argD (acetylornithine/N-succinyldiaminopimelate aminotransferase); SHI44168.1 (Proline iminopeptidase); SHI57035.1 (Ornithine cyclodeaminase); proC (Pyrroline-5-carboxylate reductase); SHI69315.1 (L-proline dehydrogenase); SHI90960.1 (Acetylornithine deacetylase); argG (Argininosuccinate synthase); SHJ10238.1 (Acetylornithine deacetylase); proB (Glutamate 5-kinase); proA (Glutamate-5-semialdehyde dehydrogenase); SHJ57637.1 (Ribosomal protein S18 acetylase RimI); SHJ57703.1 (Acetyltransferase (GNAT) family protein); argB (N-acetylglutamate kinase); argC (N-acetyl-gamma-glutamyl-phosphate reductase); argH (Argininosuccinate lyase) -> Glutamine family amino acid biosynthetic process, and N-formyl-4-amino-5-aminomethyl-2-methylpyrimidine deformylase/Succinyl-diaminopimelate desuccinylase
argJ (Glutamate N-acetyltransferase); SHI39206.1 (Acetylornithine deacetylase); argD (acetylornithine/N-succinyldiaminopimelate aminotransferase); SHI90960.1 (Acetylornithine deacetylase); argG (Argininosuccinate synthase); SHJ10238.1 (Acetylornithine deacetylase); SHJ57637.1 (Ribosomal protein S18 acetylase RimI); SHJ57703.1 (Acetyltransferase (GNAT) family protein); argB (N-acetylglutamate kinase); argC (N-acetyl-gamma-glutamyl-phosphate reductase); argH (Argininosuccinate lyase) -> Arginine biosynthetic process, and N-formyl-4-amino-5-aminomethyl-2-methylpyrimidine deformylase/Succinyl-diaminopimelate desuccinylase
argJ (Glutamate N-acetyltransferase); argD (acetylornithine/N-succinyldiaminopimelate aminotransferase); argG (Argininosuccinate synthase); argB (N-acetylglutamate kinase); argC (N-acetyl-gamma-glutamyl-phosphate reductase); argH (Argininosuccinate lyase) -> Arginine biosynthesis
SHI84011.1 (VPLPA-CTERM protein sorting domain-containing protein); SHI87433.1 (Hemolysin-type calcium-binding repeat-containing protein); SHI97105.1 (Hypothetical protein); SHI97136.1 (Hypothetical protein); SHJ05998.1 (GSCFA family protein); SHJ06029.1 (Hypothetical protein); SHJ06066.1 (PEP-CTERM protein-sorting domain-containing protein); SHJ12956.1 (Hypothetical protein); SHJ12989.1 (Hypothetical protein); SHJ13012.1 (Hypothetical protein); SHJ13042.1 (Hypothetical protein); SHJ13074.1 (Hypothetical protein); SHJ13098.1 (CBS domain-containing protein); SHJ23034.1 (Hemolysin-type calcium-binding repeat-containing protein); SHJ28828.1 (Hemolysin-type calcium-binding repeat-containing protein); SHJ33840.1 (Carboxyl-terminal processing protease); SHJ35987.1 (FG-GAP repeat-containing protein); SHJ45335.1 (Hypothetical protein); SHJ45365.1 (HlyD family secretion protein); SHJ45397.1 (ATP-binding cassette, subfamily C); SHJ45423.1 (Glycosyltransferase involved in cell wall bisynthesis); SHJ45456.1 (Putative flippase GtrA (transmembrane translocase of bactoprenol-linke); SHJ46649.1 (Hypothetical protein); SHJ46676.1 (GSCFA family protein); SHJ46737.1 (Protein of unknown function); SHJ47285.1 (Hint domain-containing protein); SHJ47321.1 (Hypothetical protein); SHJ47357.1 (Glycosyl transferases group 1); SHJ68500.1 (Hypothetical protein); SHJ68532.1 (Putative DNA primase/helicase); SHJ68565.1 (Uncharcterized protein, DUF927 family); SHJ75320.1 (Hemolysin-type calcium-binding repeat-containing protein); SHJ78427.1 (Serralysin); SHJ78536.1 (Hypothetical protein); SHJ78558.1 (Uncharacterized membrane protein); SHJ78588.1 (Tripartite-type tricarboxylate transporter, receptor component TctC); SHJ78618.1 (Serralysin); SHJ87341.1 (Protein of unknown function); SHJ90299.1 (Hypothetical protein); SHJ92157.1 (Hypothetical protein); SHK05108.1 (Hypothetical protein); SHK06892.1 (Peptidase M10 serralysin C terminal); SHK39362.1 (Ca2+-binding protein, RTX toxin-related); SHK40087.1 (Ca2+-binding protein, RTX toxin-related); SHK48835.1 (Predicted Peptidoglycan domain-containing protein); SHK48866.1 (Hypothetical protein); SHK48903.1 (Hypothetical protein); SHK48937.1 (Hypothetical protein); SHK48978.1 (Hypothetical protein); SHK49000.1 (Hypothetical protein); SHK49037.1 (Hypothetical protein); SHK49074.1 (Parallel beta-helix repeat (two copies)) -> Mixed, incl. Serralysin-like metalloprotease, C-terminal, and Adhesion of symbiont to host
SHI84011.1 (VPLPA-CTERM protein sorting domain-containing protein); SHI87433.1 (Hemolysin-type calcium-binding repeat-containing protein); SHI97105.1 (Hypothetical protein); SHI97136.1 (Hypothetical protein); SHJ05998.1 (GSCFA family protein); SHJ06029.1 (Hypothetical protein); SHJ06066.1 (PEP-CTERM protein-sorting domain-containing protein); SHJ12956.1 (Hypothetical protein); SHJ12989.1 (Hypothetical protein); SHJ13012.1 (Hypothetical protein); SHJ13042.1 (Hypothetical protein); SHJ13074.1 (Hypothetical protein); SHJ13098.1 (CBS domain-containing protein); SHJ23034.1 (Hemolysin-type calcium-binding repeat-containing protein); SHJ28828.1 (Hemolysin-type calcium-binding repeat-containing protein); SHJ33840.1 (Carboxyl-terminal processing protease); SHJ35987.1 (FG-GAP repeat-containing protein); SHJ45335.1 (Hypothetical protein); SHJ45365.1 (HlyD family secretion protein); SHJ45397.1 (ATP-binding cassette, subfamily C); SHJ45423.1 (Glycosyltransferase involved in cell wall bisynthesis); SHJ45456.1 (Putative flippase GtrA (transmembrane translocase of bactoprenol-linke); SHJ46649.1 (Hypothetical protein); SHJ46676.1 (GSCFA family protein); SHJ46737.1 (Protein of unknown function); SHJ47285.1 (Hint domain-containing protein); SHJ47321.1 (Hypothetical protein); SHJ47357.1 (Glycosyl transferases group 1); SHJ68500.1 (Hypothetical protein); SHJ68532.1 (Putative DNA primase/helicase); SHJ68565.1 (Uncharcterized protein, DUF927 family); SHJ75320.1 (Hemolysin-type calcium-binding repeat-containing protein); SHJ78427.1 (Serralysin); SHJ78536.1 (Hypothetical protein); SHJ78558.1 (Uncharacterized membrane protein); SHJ78588.1 (Tripartite-type tricarboxylate transporter, receptor component TctC); SHJ78618.1 (Serralysin); SHJ87341.1 (Protein of unknown function); SHJ90299.1 (Hypothetical protein); SHJ92157.1 (Hypothetical protein); SHK05108.1 (Hypothetical protein); SHK06892.1 (Peptidase M10 serralysin C terminal); SHK39362.1 (Ca2+-binding protein, RTX toxin-related); SHK40087.1 (Ca2+-binding protein, RTX toxin-related) -> Mixed, incl. Serralysin-like metalloprotease, C-terminal, and GSCFA family
